# Photosynthesis > photophosphorylation > chlororespiration > NADH dehydrogenase-like (NDH) complex > subcomplex B > component PnsB2/NDF2

Organism: Cucumis sativus
Source: MapMan bin assignment (MapMan store resource 536)

Genes assigned to this bin (1):
- csav3_3g043290

Identifier: 1.1.8.1.3.2
Parent bin: Photosynthesis > photophosphorylation > chlororespiration > NADH dehydrogenase-like (NDH) complex > subcomplex B
